Organism: Gloeocapsopsis dulcis AAB1 = 1H9. Proteins placed by automatic annotation (unreviewed entries).

Sub-pathway: isocitrate from oxaloacetate
Step 1 of 2: citrate synthase (unknown stereospecificity) (EC 2.3.3.16); citrate (Si)-synthase (EC 2.3.3.1). Genes: BWI75_04525 (A0A6N8FST6)
  oxaloacetate + acetyl-CoA + H2O = citrate + CoA + H(+) [RHEA:16845]
Step 2 of 2: aconitate hydratase (EC 4.2.1.3); 2-methylisocitrate dehydratase (EC 4.2.1.99). Genes: BWI75_20180 (A0A6N8G376)
  citrate = D-threo-isocitrate [RHEA:10336]
  (2S,3R)-3-hydroxybutane-1,2,3-tricarboxylate = 2-methyl-cis-aconitate + H2O [RHEA:17941]

Pathway: tricarboxylic acid cycle (carbohydrate metabolism) in Gloeocapsopsis dulcis AAB1 = 1H9.
